lactose degradation III

Organism: Zea mays
Source: MaizeCyc Gramene table (computationally predicted pathway/genome database)

Identifier: BGALACT-PWY
Synonyms: lactose degradation 3
Pathway class: Lactose Degradation
Linked pathways: β-D-galactopyranose -> galactose degradation I (Leloir pathway)
Evidence in the reference record: experimental

Reactions in order:
1. lactose + H2O => β-D-galactopyranose + D-glucopyranose (EC 3.2.1.108; BETAGALACTOSID-RXN; location: periplasm (sensu Gram-negative Bacteria), cytosol)
   enzyme: Beta-galactosidase, encoded by GBWI-76217, GBWI-75019, GBWI-83151, GBWI-80760, GBWI-82612, GBWI-60873, GBWI-75621, GBWI-76908, GBWI-85840, GBWI-72358, GBWI-63922, GBWI-72593, GBWI-52388, GBWI-55720, GBWI-70078, GBWI-75154

Genes (16): GBWI-76217, GBWI-75019, GBWI-83151, GBWI-80760, GBWI-82612, GBWI-60873, GBWI-75621, GBWI-76908, GBWI-85840, GBWI-72358, GBWI-63922, GBWI-72593, GBWI-52388, GBWI-55720, GBWI-70078, GBWI-75154
